# GALE deficiency pathway

Organism: Chinchilla lanigera
Source: Rat Genome Database Pathway Ontology annotations
Evidence codes: ISO sequence orthology

A galactosemia resulting from defects in the UDP-galactose-4-epimerase enzyme GALE.

Genes annotated directly: ISO from SMPDB (8):
Gale Galk1 Galt Gck Pgm1 Ugdh Ugp2 Uxs1

Identifier: PW:0002093
Synonyms: galactose epimerase deficiency pathway; galactosemia III pathway; UDP-galactose-4-epimerase deficiency pathway
Parent terms: is a galactosemias pathway
